A KEGG organism pathway
Organism: Tinamus guttatus (white-throated tinamou) (Eukaryotes > Animals > Birds > Palaeognathae)
Genes are placed on KEGG's reference pathway by orthology. The organism may not use every step.
Only part of this genome's gene assignments is listed here.

[Interactions and regulation (reference wiring, genes placed by orthology)]
  Erastin inhibits SLC7A11/104567346 [SLC7A11].
  Sorafenib (USAN/INN) inhibits SLC7A11/104567346 [SLC7A11].
  L-Glutamate inhibits SLC7A11/104567346 [SLC7A11].
  Sulfasalazine (USP/INN) inhibits SLC7A11/104567346 [SLC7A11].
  RSL3 inhibits GPX4.
  Fe3+ binds TF.
  TF binds TFRC.
  TFRC binds TF.
  VDAC2/VDAC3 indirectly activates Hydroxyl radical/Hydrogen peroxide.
  CYBB indirectly activates Hydroxyl radical/Hydrogen peroxide.
  Fe3+ binds FTH1.
  NCOA4 binds FTH1.

[Genes]
  HMOX1 (104571086): LOW QUALITY PROTEIN: heme oxygenase 1 [K00510; EC 1.14.14.18]
  FTH1 (104567445): ferritin heavy chain-like [K00522; EC 1.16.3.1]
  SAT1 (104567922): diamine acetyltransferase 1 [K00657; EC 2.3.1.57]
  SATL1 (104574549): diamine acetyltransferase 1-like [K00657; EC 2.3.1.57]
  ACSL6 (104565706): LOW QUALITY PROTEIN: long-chain-fatty-acid--CoA ligase 6 [K01897; EC 6.2.1.3]
  ACSL3 (104569003): long-chain-fatty-acid--CoA ligase 3 [K01897; EC 6.2.1.3]
  ACSL1 (104569240): long-chain-fatty-acid--CoA ligase 1 [K01897; EC 6.2.1.3]
  ACSL5 (104575851): long-chain-fatty-acid--CoA ligase 5 [K01897; EC 6.2.1.3]
  ACSL4 (104579877): long-chain-fatty-acid--CoA ligase 4 isoform X1 [K01897; EC 6.2.1.3]
  GPX4 (104577742): LOW QUALITY PROTEIN: phospholipid hydroperoxide glutathione peroxidase, mitochondrial [K05361; EC 1.11.1.12]
  PRNP (104568469): major prion protein homolog [K05634]
  TFRC (104572441): transferrin receptor protein 1 [K06503]
  ATG7 (104570317): ubiquitin-like modifier-activating enzyme ATG7 [K08337]
  ATG5 (104570059): autophagy-related protein 5 [K08339]
  NCOA4 (104577083): nuclear receptor coactivator 4 [K09289]
  STEAP3 (104579995): metalloreductase STEAP3 [K10142; EC 1.16.1.-]
  MAP1LC3C (104567138): microtubule-associated protein 1 light chain [K10435]
  MAP1LC3B (104567453): microtubule-associated protein 1 light chain [K10435]
  104575531: microtubule-associated protein 1 light chain [K10435]
  MAP1LC3A (104579842): microtubule-associated protein 1 light chain [K10435]
  GCLC (104568056): glutamate--cysteine ligase catalytic subunit [K11204; EC 6.3.2.2]
  GCLM (104569188): glutamate---cysteine ligase regulatory subunit [K11205]
  LPCAT3 (104565674): lysophospholipid acyltransferase 5 [K13515; EC 2.3.1.23, 2.3.1.-]
  CP (104569893): ceruloplasmin [K13624; EC 1.16.3.1]
  104567346: cystine/glutamate transporter-like isoform X1 [K13869]
  SLC7A11 (104577900): cystine/glutamate transporter [K13869]
  SLC40A1 (104575351): solute carrier family 40 member 1 [K14685]
  SLC39A8 (104569605): zinc transporter ZIP8 [K14714]
  SLC39A14 (104581027): zinc transporter ZIP14 [K14720]
  TF (104576425): serotransferrin [K14736]
  VDAC2 (104569123): voltage-dependent anion channel protein 2 [K15040]
  VDAC3 (104566042): voltage-dependent anion channel protein 3 [K15041]
  SLC11A2 (104567700): LOW QUALITY PROTEIN: natural resistance-associated macrophage protein 2 [K21398]
  CYBB (104575703): NADPH oxidase 2 [K21421; EC 1.-.-.-]
  GSS (104580480): glutathione synthetase [K21456; EC 6.3.2.3]

This pathway is Ferroptosis - Tinamus guttatus (white-throated tinamou).
KEGG pathway tgt04216
Class: Cellular Processes > Cell growth and death
